A KEGG organism pathway
Organism: Fopius arisanus (Eukaryotes > Animals > Insects > Hymenoptera)
Projected from a reference pathway through KEGG orthologs, so not all of it need apply to this organism.

Genes:
Roc1a (105267552): RING-box protein 1A [K03868; EC 2.3.2.32]
Cul4 (105271479): cullin-4A [K10609]
pic (105266802): DNA damage-binding protein 1 [K10610]
Xpc (105263467): DNA repair protein complementing XP-C cells homolog [K10838]
Rad23 (105269237): UV excision repair protein RAD23 homolog [K10839]
105269012: DNA excision repair protein ERCC-6-like [K10841]
RpII215 (105266800): DNA-directed RNA polymerase II subunit RPB1 [K03006; EC 2.7.7.6]
RpII140 (105273151): DNA-directed RNA polymerase II subunit RPB2 [K03010; EC 2.7.7.6]
RpII33 (105268589): DNA-directed RNA polymerase II subunit RPB3 [K03011]
Rpb5 (105266233): DNA-directed RNA polymerases I, II, and III subunit RPABC1 [K03013]
RpII18 (105267879): DNA-directed RNA polymerases I, II, and III subunit RPABC2 [K03014]
Rpb7 (105267294): DNA-directed RNA polymerase II subunit RPB7 [K03015]
Rpb8 (105269563): DNA-directed RNA polymerases I, II, and III subunit RPABC3 isoform X1 [K03016]
RpII15 (105263267): DNA-directed RNA polymerase II subunit RPB9 [K03017]
Rpb10 (105264797): DNA-directed RNA polymerases I, II, and III subunit RPABC5 [K03007]
Rpb12 (105271510): DNA-directed RNA polymerases I, II, and III subunit RPABC4 [K03009]
Rpb11 (105269938): DNA-directed RNA polymerase II subunit RPB11 [K03008]
Polr2M (105264665): DNA-directed RNA polymerase II subunit GRINL1A [K21987]
Cdk7 (105273679): cyclin-dependent kinase 7 [K02202; EC 2.7.11.22, 2.7.11.23]
Mat1 (105266545): CDK-activating kinase assembly factor MAT1 [K10842]
CycH (105270765): cyclin-H [K06634]
hay (105270073): DNA excision repair protein haywire [K10843; EC 5.6.2.4]
Xpd (105267566): TFIIH basal transcription factor complex helicase XPD subunit [K10844; EC 5.6.2.3]
Tfb5 (105266157): general transcription factor IIH subunit 5 [K10845]
Tfb1 (105269902): general transcription factor IIH subunit 1 [K03141]
Ssl1 (105263021): general transcription factor IIH subunit 2 [K03142]
Tfb4 (105273488): general transcription factor IIH subunit 3 [K03143]
mrn (105266272): general transcription factor IIH subunit 4 [K03144]
mus201 (105272257): DNA repair protein complementing XP-G cells [K10846]
Xpac (105264562): DNA repair protein complementing XP-A cells homolog [K10847]
RpA-70 (105271352): replication protein [K07466]
105264329: replication protein
105266328: replication protein
105270947: uncharacterized protein LOC105270947 [K10740]
mei-9 (105272645): LOW QUALITY PROTEIN: DNA repair endonuclease XPF [K10848; EC 3.1.-.-]
Ercc1 (105266533): DNA excision repair protein ERCC-1 [K10849]
DNApol-delta (105272455): DNA polymerase delta catalytic subunit isoform X1 [K02327; EC 2.7.7.7]
105267259: DNA polymerase delta small subunit-like [K02328]
105272232: DNA polymerase delta small subunit-like isoform X1 [K02328]
105264466: DNA polymerase delta subunit 3 [K03504]
DNApol-epsilon255 (105271734): DNA polymerase epsilon catalytic subunit [K02324; EC 2.7.7.7]
DNApol-epsilon58 (105270694): DNA polymerase epsilon subunit 2 [K02325; EC 2.7.7.7]
Chrac-14 (105273277): DNA polymerase epsilon subunit 3 [K02326; EC 2.7.7.7]
PolE4 (105270985): DNA polymerase epsilon subunit 4 [K03506; EC 2.7.7.7]
PCNA (105266915): proliferating cell nuclear antigen [K04802]
Gnf1 (105273274): replication factor [K10754]

Name of this pathway: Nucleotide excision repair - Fopius arisanus
KEGG pathway fas03420
Class: Genetic Information Processing > Replication and repair
